Organism: Capsicum annuum
Source: MapMan bin assignment (PLAZA 5.0)

Type-II (1):
CAN.G8.36

MapMan bin: Multi-process regulation > phosphatidylinositol and inositol phosphate system > degradation > 5-phosphatase activities
Identifier: 27.5.2.4
Parent bin: Multi-process regulation > phosphatidylinositol and inositol phosphate system > degradation
Child terms with annotated genes: Multi-process regulation > phosphatidylinositol and inositol phosphate system > degradation > 5-phosphatase activities > type-II inositol-polyphosphate 5-phosphatase (1)
